Pathway: Fatty acid degradation - Solanum dulcamara (climbing nightshade)
KEGG pathway sdul00071
Organism: Solanum dulcamara (climbing nightshade) (Eukaryotes > Plants > Eudicots > Nightshade family)
The steps and any description are KEGG's general ones. This genome's genes are matched to them by orthology.
Class: Metabolism > Lipid metabolism

## beta-Oxidation (module M00087, complete in this genome)
Step 1: Palmitoyl-CoA => trans-Hexadec-2-enoyl-CoA. Palmitoyl-CoA + FAD <=> trans-Hexadec-2-enoyl-CoA + FADH2 (R01279, EC 1.3.3.6, 1.3.8.7). Catalysed by acyl-CoA oxidase: 129876254, 129876409, 129902517, 129889833, 129876103; acyl-CoA dehydrogenase: 129887314, 129881006.
Step 2: trans-Hexadec-2-enoyl-CoA <=> (S)-3-Hydroxyhexadecanoyl-CoA. (S)-3-Hydroxyhexadecanoyl-CoA <=> trans-Hexadec-2-enoyl-CoA + H2O (R04738, EC 4.2.1.17). Catalysed by enoyl-CoA hydratase: 129887364; enoyl-CoA hydratase / long-chain 3-hydroxyacyl-CoA dehydrogenase: 129879807; enoyl-CoA hydratase/3-hydroxyacyl-CoA dehydrogenase: 129884977, 129899109, 129889439, 129904956, 129893455, 129883708.
Step 3: (S)-3-Hydroxyhexadecanoyl-CoA <=> 3-Oxopalmitoyl-CoA. (S)-3-Hydroxyhexadecanoyl-CoA + NAD+ <=> 3-Oxopalmitoyl-CoA + NADH + H+ (R04737, EC 1.1.1.211, 1.1.1.35). Catalysed by enoyl-CoA hydratase / long-chain 3-hydroxyacyl-CoA dehydrogenase: 129879807; enoyl-CoA hydratase/3-hydroxyacyl-CoA dehydrogenase: 129884977, 129899109, 129889439, 129904956, 129893455, 129883708.
Step 4: 3-Oxopalmitoyl-CoA <=> Tetradecanoyl-CoA + Acetyl-CoA. Tetradecanoyl-CoA + Acetyl-CoA <=> CoA + 3-Oxopalmitoyl-CoA (R03991, EC 2.3.1.16). Catalysed by acetyl-CoA acyltransferase 1: 129882676, 129883233.
Step 5: Tetradecanoyl-CoA => trans-Tetradec-2-enoyl-CoA. Tetradecanoyl-CoA + FAD <=> trans-Tetradec-2-enoyl-CoA + FADH2 (R03990, EC 1.3.3.6, 1.3.8.7). Catalysed by acyl-CoA oxidase: 129876254, 129876409, 129902517, 129889833, 129876103; acyl-CoA dehydrogenase: 129887314, 129881006.
Step 6: trans-Tetradec-2-enoyl-CoA <=> (S)-3-Hydroxytetradecanoyl-CoA. (S)-3-Hydroxytetradecanoyl-CoA <=> trans-Tetradec-2-enoyl-CoA + H2O (R04740, EC 4.2.1.17). Catalysed by enoyl-CoA hydratase: 129887364; enoyl-CoA hydratase / long-chain 3-hydroxyacyl-CoA dehydrogenase: 129879807; enoyl-CoA hydratase/3-hydroxyacyl-CoA dehydrogenase: 129884977, 129899109, 129889439, 129904956, 129893455, 129883708.
Step 7: (S)-3-Hydroxytetradecanoyl-CoA <=> 3-Oxotetradecanoyl-CoA. (S)-3-Hydroxytetradecanoyl-CoA + NAD+ <=> 3-Oxotetradecanoyl-CoA + NADH (R04739, EC 1.1.1.211, 1.1.1.35). Catalysed by enoyl-CoA hydratase / long-chain 3-hydroxyacyl-CoA dehydrogenase: 129879807; enoyl-CoA hydratase/3-hydroxyacyl-CoA dehydrogenase: 129884977, 129899109, 129889439, 129904956, 129893455, 129883708.
Step 8: 3-Oxotetradecanoyl-CoA <=> Lauroyl-CoA + Acetyl-CoA. Lauroyl-CoA + Acetyl-CoA <=> CoA + 3-Oxotetradecanoyl-CoA (R03858, EC 2.3.1.16). Catalysed by acetyl-CoA acyltransferase 1: 129882676, 129883233.
Step 9: Lauroyl-CoA => 2-trans-Dodecenoyl-CoA. Lauroyl-CoA + FAD <=> 2-trans-Dodecenoyl-CoA + FADH2 (R03857, EC 1.3.3.6, 1.3.8.7). Catalysed by acyl-CoA oxidase: 129876254, 129876409, 129902517, 129889833, 129876103; acyl-CoA dehydrogenase: 129887314, 129881006.
Step 10: 2-trans-Dodecenoyl-CoA <=> (S)-3-Hydroxydodecanoyl-CoA. (S)-3-Hydroxydodecanoyl-CoA <=> 2-trans-Dodecenoyl-CoA + H2O (R04170, EC 4.2.1.17). Catalysed by enoyl-CoA hydratase: 129887364; enoyl-CoA hydratase / long-chain 3-hydroxyacyl-CoA dehydrogenase: 129879807; enoyl-CoA hydratase/3-hydroxyacyl-CoA dehydrogenase: 129884977, 129899109, 129889439, 129904956, 129893455, 129883708.
Step 11: (S)-3-Hydroxydodecanoyl-CoA <=> 3-Oxododecanoyl-CoA. (S)-3-Hydroxydodecanoyl-CoA + NAD+ <=> 3-Oxododecanoyl-CoA + NADH + H+ (R04741, EC 1.1.1.211, 1.1.1.35). Catalysed by enoyl-CoA hydratase / long-chain 3-hydroxyacyl-CoA dehydrogenase: 129879807; enoyl-CoA hydratase/3-hydroxyacyl-CoA dehydrogenase: 129884977, 129899109, 129889439, 129904956, 129893455, 129883708.
Step 12: 3-Oxododecanoyl-CoA <=> Decanoyl-CoA + Acetyl-CoA. Decanoyl-CoA + Acetyl-CoA <=> CoA + 3-Oxododecanoyl-CoA (R04742, EC 2.3.1.16). Catalysed by acetyl-CoA acyltransferase 1: 129882676, 129883233.
Step 13: Decanoyl-CoA => trans-Dec-2-enoyl-CoA. Decanoyl-CoA + FAD <=> trans-Dec-2-enoyl-CoA + FADH2 (R04754, EC 1.3.3.6, 1.3.8.7). Catalysed by acyl-CoA oxidase: 129876254, 129876409, 129902517, 129889833, 129876103; acyl-CoA dehydrogenase: 129887314, 129881006.
Step 14: trans-Dec-2-enoyl-CoA <=> (S)-Hydroxydecanoyl-CoA. (S)-Hydroxydecanoyl-CoA <=> trans-Dec-2-enoyl-CoA + H2O (R04744, EC 4.2.1.17). Catalysed by enoyl-CoA hydratase: 129887364; enoyl-CoA hydratase / long-chain 3-hydroxyacyl-CoA dehydrogenase: 129879807; enoyl-CoA hydratase/3-hydroxyacyl-CoA dehydrogenase: 129884977, 129899109, 129889439, 129904956, 129893455, 129883708.
Step 15: (S)-Hydroxydecanoyl-CoA <=> 3-Oxodecanoyl-CoA. (S)-Hydroxydecanoyl-CoA + NAD+ <=> 3-Oxodecanoyl-CoA + NADH + H+ (R04743, EC 1.1.1.211, 1.1.1.35). Catalysed by enoyl-CoA hydratase / long-chain 3-hydroxyacyl-CoA dehydrogenase: 129879807; enoyl-CoA hydratase/3-hydroxyacyl-CoA dehydrogenase: 129884977, 129899109, 129889439, 129904956, 129893455, 129883708.
Step 16: 3-Oxodecanoyl-CoA <=> Octanoyl-CoA + Acetyl-CoA. Octanoyl-CoA + Acetyl-CoA <=> CoA + 3-Oxodecanoyl-CoA (R03778, EC 2.3.1.16). Catalysed by acetyl-CoA acyltransferase 1: 129882676, 129883233.
Step 17: Octanoyl-CoA => trans-Oct-2-enoyl-CoA. Octanoyl-CoA + FAD <=> trans-Oct-2-enoyl-CoA + FADH2 (R03777, EC 1.3.3.6, 1.3.8.7). Catalysed by acyl-CoA oxidase: 129876254, 129876409, 129902517, 129889833, 129876103; acyl-CoA dehydrogenase: 129887314, 129881006.
Step 18: trans-Oct-2-enoyl-CoA <=> (S)-3-Hydroxyoctanoyl-CoA. (S)-3-Hydroxyoctanoyl-CoA <=> trans-Oct-2-enoyl-CoA + H2O (R04746, EC 4.2.1.17). Catalysed by enoyl-CoA hydratase: 129887364; enoyl-CoA hydratase / long-chain 3-hydroxyacyl-CoA dehydrogenase: 129879807; enoyl-CoA hydratase/3-hydroxyacyl-CoA dehydrogenase: 129884977, 129899109, 129889439, 129904956, 129893455, 129883708.
Step 19: (S)-3-Hydroxyoctanoyl-CoA <=> 3-Oxooctanoyl-CoA. (S)-3-Hydroxyoctanoyl-CoA + NAD+ <=> 3-Oxooctanoyl-CoA + NADH + H+ (R04745, EC 1.1.1.211, 1.1.1.35). Catalysed by enoyl-CoA hydratase / long-chain 3-hydroxyacyl-CoA dehydrogenase: 129879807; enoyl-CoA hydratase/3-hydroxyacyl-CoA dehydrogenase: 129884977, 129899109, 129889439, 129904956, 129893455, 129883708.
Step 20: 3-Oxooctanoyl-CoA <=> Hexanoyl-CoA + Acetyl-CoA. Hexanoyl-CoA + Acetyl-CoA <=> CoA + 3-Oxooctanoyl-CoA (R04747, EC 2.3.1.16). Catalysed by acetyl-CoA acyltransferase 1: 129882676, 129883233.
Step 21: Hexanoyl-CoA => trans-Hex-2-enoyl-CoA. Hexanoyl-CoA + FAD <=> trans-Hex-2-enoyl-CoA + FADH2 (R04751, EC 1.3.3.6, 1.3.8.7). Catalysed by acyl-CoA oxidase: 129876254, 129876409, 129902517, 129889833, 129876103; acyl-CoA dehydrogenase: 129887314, 129881006.
Step 22: trans-Hex-2-enoyl-CoA <=> (S)-Hydroxyhexanoyl-CoA. (S)-Hydroxyhexanoyl-CoA <=> trans-Hex-2-enoyl-CoA + H2O (R04749, EC 4.2.1.17). Catalysed by enoyl-CoA hydratase: 129887364; enoyl-CoA hydratase / long-chain 3-hydroxyacyl-CoA dehydrogenase: 129879807; enoyl-CoA hydratase/3-hydroxyacyl-CoA dehydrogenase: 129884977, 129899109, 129889439, 129904956, 129893455, 129883708.
Step 23: (S)-Hydroxyhexanoyl-CoA <=> 3-Oxohexanoyl-CoA. (S)-Hydroxyhexanoyl-CoA + NAD+ <=> 3-Oxohexanoyl-CoA + NADH + H+ (R04748, EC 1.1.1.211, 1.1.1.35). Catalysed by enoyl-CoA hydratase / long-chain 3-hydroxyacyl-CoA dehydrogenase: 129879807; enoyl-CoA hydratase/3-hydroxyacyl-CoA dehydrogenase: 129884977, 129899109, 129889439, 129904956, 129893455, 129883708.
Step 24: 3-Oxohexanoyl-CoA <=> Butanoyl-CoA + Acetyl-CoA. Acetyl-CoA + Butanoyl-CoA <=> CoA + 3-Oxohexanoyl-CoA (R01177, EC 2.3.1.16, 2.3.1.9). Catalysed by acetyl-CoA C-acetyltransferase: 129892212, 129880626, 129871302; acetyl-CoA acyltransferase 1: 129882676, 129883233.
Step 25: Butanoyl-CoA => Crotonoyl-CoA. Butanoyl-CoA + FAD <=> FADH2 + Crotonoyl-CoA (R01175, EC 1.3.3.6, 1.3.8.7). Catalysed by acyl-CoA oxidase: 129876254, 129876409, 129902517, 129889833, 129876103; acyl-CoA dehydrogenase: 129887314, 129881006.
Step 26: Crotonoyl-CoA <=> (S)-3-Hydroxybutanoyl-CoA. (S)-3-Hydroxybutanoyl-CoA <=> Crotonoyl-CoA + H2O (R03026, EC 4.2.1.17). Catalysed by enoyl-CoA hydratase: 129887364; enoyl-CoA hydratase / long-chain 3-hydroxyacyl-CoA dehydrogenase: 129879807; enoyl-CoA hydratase/3-hydroxyacyl-CoA dehydrogenase: 129884977, 129899109, 129889439, 129904956, 129893455, 129883708.
Step 27: (S)-3-Hydroxybutanoyl-CoA <=> Acetoacetyl-CoA. (S)-3-Hydroxybutanoyl-CoA + NAD+ <=> Acetoacetyl-CoA + NADH + H+ (R01975, EC 1.1.1.35). Catalysed by enoyl-CoA hydratase/3-hydroxyacyl-CoA dehydrogenase: 129884977, 129899109, 129889439, 129904956, 129893455, 129883708.
Step 28: Acetoacetyl-CoA <=> Acetyl-CoA. 2 Acetyl-CoA <=> CoA + Acetoacetyl-CoA (R00238, EC 2.3.1.16, 2.3.1.9). Catalysed by acetyl-CoA C-acetyltransferase: 129892212, 129880626, 129871302; acetyl-CoA acyltransferase 1: 129882676, 129883233.

## Further reactions
Hexadecanoic acid <=> Palmitoyl-CoA. ATP + Hexadecanoic acid + CoA <=> AMP + Palmitoyl-CoA + Diphosphate (R01280, EC 6.2.1.3). Catalysed by long-chain-fatty-acid---CoA ligase: 129885484, 129886192, 129886463, 129887095, 129888662, 129902663, 129890160, 129892068, 129871525, 129882990, 129883309.
cis,cis-3,6-Dodecadienoyl-CoA <=> trans,cis-Lauro-2,6-dienoyl-CoA (R04756, EC 5.3.3.8). Catalysed by Delta3-Delta2-enoyl-CoA isomerase: 129899283, 129874526, 129884761.
Primary alcohol <=> Aldehyde. Primary alcohol + NAD+ <=> Aldehyde + NADH + H+ (R00623, EC 1.1.1.1). Catalysed by alcohol dehydrogenase: 129899122, 129890244; S-(hydroxymethyl)glutathione dehydrogenase / alcohol dehydrogenase: 129903281, 129904251, 129881504, 129882698, 129896218; alcohol dehydrogenase class-P: 129899587, 129902422, 129877654.
Aldehyde <=> Fatty acid. Aldehyde + NAD+ + H2O <=> Fatty acid + NADH + H+ (R00631, EC 1.2.1.3). Catalysed by aldehyde dehydrogenase (NAD+): 129885064, 129889422, 129880324, 129894284, 129874101, 129874305, 129898661; aldehyde dehydrogenase family 7 member A1: 129894245.
Fatty acid => omega-Hydroxy fatty acid. Fatty acid + Oxygen + [Reduced NADPH---hemoprotein reductase] <=> omega-Hydroxy fatty acid + [Oxidized NADPH---hemoprotein reductase] + H2O (R01348, EC 1.14.14.80). Catalysed by long-chain fatty acid omega-monooxygenase: 129899380; long-chain fatty acid omega-monooxygenase: 129887538.

## Modules complete in this genome
beta-Oxidation, acyl-CoA synthesis (M00086)
beta-Oxidation (M00087)
